# beta-Lactam resistance - Rouxiella chamberiensis
KEGG pathway rcb01501
Organism: Rouxiella chamberiensis (Prokaryotes > Bacteria > Enterobacteria > Rouxiella)
Derived from the reference map by orthology, which does not show that the pathway is active here.
Class: Human Diseases > Drug resistance: antimicrobial

Interactions and regulation (reference wiring, genes placed by orthology):
Key: -> activation, -| inhibition, => induced expression, =| repressed expression, --- binding, -+- dissociation, ..> indirect effect, -/- lost interaction, ... state change.
O1V66_11105 [ompF] -> beta-Lactam antibiotics
beta-Lactam antibiotics -| mrcA; mrdA; O1V66_02315 [ftsI]; the complex of O1V66_21265 [acrA]/O1V66_07385 [acrA] + tolC/O1V66_21255 [oprM]
beta-Lactam antibiotics -> oppA group (oppA, oppB, oppC, oppF, O1V66_09405 [oppD]) (indirect effect)
oppA group -> nagZ (indirect effect)
O1V66_07170 [ampC] -| beta-Lactam antibiotics

Genes:
O1V66_11105: porin [K09476]
nagZ (O1V66_10430): beta-N-acetylhexosaminidase [K01207; EC 3.2.1.52]
O1V66_07170: beta-lactamase [K01467; EC 3.5.2.6]
oppA (O1V66_09420): oligopeptide ABC transporter substrate-binding protein OppA [K15580]
oppB (O1V66_09415): oligopeptide ABC transporter permease OppB [K15581]
oppC (O1V66_09410): oligopeptide ABC transporter permease OppC [K15582]
O1V66_09405: ABC transporter ATP-binding protein [K15583]
oppF (O1V66_09400): murein tripeptide/oligopeptide ABC transporter ATP binding protein OppF [K10823]
O1V66_21265: efflux RND transporter periplasmic adaptor subunit [K03585]
O1V66_07385: efflux RND transporter periplasmic adaptor subunit [K03585]
O1V66_21255: efflux transporter outer membrane subunit [K18139]
tolC (O1V66_20280): outer membrane channel protein TolC [K12340]
mrcA (O1V66_18660): peptidoglycan glycosyltransferase/peptidoglycan DD-transpeptidase MrcA [K05366; EC 2.4.99.28, 3.4.16.4]
mrdA (O1V66_00575): penicillin-binding protein 2 [K05515; EC 3.4.16.4]
O1V66_02315: penicillin-binding transpeptidase domain-containing protein [K03587; EC 3.4.16.4]
